Glyoxylate cycle in Duganella rivi

Class: Carbohydrate metabolism. Proteins placed by automatic annotation (unreviewed entries).

Sub-pathway: (S)-malate from isocitrate
Step 2 of 2: malate synthase (EC 2.3.3.9). Genes: GTP45_11780 (A0A7X4KAX1)
  glyoxylate + acetyl-CoA + H2O = (S)-malate + CoA + H(+) [RHEA:18181]
